Organism: Aspergillus phoenicis ATCC 13157. Proteins placed by automatic annotation (unreviewed entries).

Sub-pathway: (R,R)-butane-2,3-diol from pyruvate
Step 2 of 3: acetolactate decarboxylase (EC 4.1.1.5). Genes: M752DRAFT_307379 (A0A370P951)
  (2S)-2-acetolactate + H(+) = (R)-acetoin + CO2 [RHEA:21580]

Pathway: (R,R)-butane-2,3-diol biosynthesis (polyol metabolism) in Aspergillus phoenicis ATCC 13157.
